MapMan bin: External stimuli response > toxic compounds > arsenic > glutathione-mediated detoxification
Species: Zea mays
Database: MapMan bin assignment (MapMan store resource 537)
Identifier: 26.7.2.3
Parent bin: External stimuli response > toxic compounds > arsenic
Child terms with annotated genes: External stimuli response > toxic compounds > arsenic > glutathione-mediated detoxification > phytochelatin synthase (PCS) (2); External stimuli response > toxic compounds > arsenic > glutathione-mediated detoxification > class lambda glutathione S-transferase (3)

External stimuli response > toxic compounds > arsenic > glutathione-mediated detoxification > phytochelatin synthase (PCS) (2):
LOC100382428 LOC100383917

External stimuli response > toxic compounds > arsenic > glutathione-mediated detoxification > class lambda glutathione S-transferase (3):
LOC100282090 LOC542388 LOC100282747
